A KEGG organism pathway
Organism: Mangrovimonas cancribranchiae (Prokaryotes > Bacteria > Bacteroidota > Mangrovimonas)
Derived from the reference map by orthology, which does not show that the pathway is active here.
Only part of this genome's gene assignments is listed here.

## Reaction sequence 1 (genes listed for only part of it)
(1) L-Methionine => S-Adenosyl-L-methionine. Orthophosphate + Diphosphate + S-Adenosyl-L-methionine <=> ATP + L-Methionine + H2O (R00177, EC 2.5.1.6). Catalysed by S-adenosylmethionine synthetase: metK (R3L15_10880).
(2) S-Adenosyl-L-methionine => S-Adenosyl-L-homocysteine. Reaction R04858.
(3) S-Adenosyl-L-homocysteine => L-Homocysteine. S-Adenosyl-L-homocysteine + H2O <=> Adenosine + L-Homocysteine (R00192, EC 3.13.2.1). Catalysed by adenosylhomocysteinase: ahcY (R3L15_00585).
(4) L-Serine + L-Homocysteine => L-Cystathionine. Reaction R01290.

## Further reactions
- Tetrahydrofolate <=> 5,10-Methylenetetrahydrofolate. 5,10-Methylenetetrahydrofolate + Glycine + H2O <=> Tetrahydrofolate + L-Serine (R00945, EC 2.1.2.1). Catalysed by glycine hydroxymethyltransferase: glyA (R3L15_07230).
- Tetrahydrofolate <=> 5,10-Methylenetetrahydrofolate. [Protein]-S8-aminomethyldihydrolipoyllysine + Tetrahydrofolate <=> Dihydrolipoylprotein + 5,10-Methylenetetrahydrofolate + Ammonia (R04125, EC 2.1.2.10). Catalysed by glycine cleavage system T protein (aminomethyltransferase): gcvT (R3L15_06795).
- 5,10-Methylenetetrahydrofolate => 5-Methyltetrahydrofolate. 5-Methyltetrahydrofolate + NAD+ <=> 5,10-Methylenetetrahydrofolate + NADH + H+ (R07168, EC 1.5.1.54). Catalysed by methylenetetrahydrofolate reductase (NADH): metF (R3L15_10750).
- 5,10-Methenyltetrahydrofolate => Folinic acid. Folinic acid <=> 5,10-Methenyltetrahydrofolate + H2O (R02300, EC 2.1.2.10). Catalysed by glycine cleavage system T protein (aminomethyltransferase): gcvT.
- 10-Formyltetrahydrofolate <=> Tetrahydrofolate. 10-Formyltetrahydrofolate + 1-(5'-Phosphoribosyl)-5-amino-4-imidazolecarboxamide <=> Tetrahydrofolate + 1-(5'-Phosphoribosyl)-5-formamido-4-imidazolecarboxamide (R04560, EC 2.1.2.3). Catalysed by phosphoribosylaminoimidazolecarboxamide formyltransferase / IMP cyclohydrolase: purH (R3L15_10605).

## Other genes on the map
- gcvP (R3L15_02060): glycine cleavage system P protein (glycine dehydrogenase) [K00281; EC 1.4.4.2]
- lpdA (R3L15_05345): dihydrolipoyl dehydrogenase [K00382; EC 1.8.1.4]
- lpdA (R3L15_07060): dihydrolipoyl dehydrogenase [K00382; EC 1.8.1.4]
- gcvH (R3L15_11580): glycine cleavage system H protein [K02437]

This pathway is One carbon pool by folate - Mangrovimonas cancribranchiae.
KEGG pathway mcaa00670
Class: Metabolism > Metabolism of cofactors and vitamins

## Modules complete in this genome
- Glycine cleavage system (M00621)
